Organism: Aspergillus bertholletiae. Proteins placed by automatic annotation (unreviewed entries).

Other members. Genes: BDV26DRAFT_270593 (A0A5N7AWH9), BDV26DRAFT_293779 (A0A5N7B4B5), BDV26DRAFT_291550 (A0A5N7BBU9), BDV26DRAFT_156130 (A0A5N7BD69)

Pathway: oxidative phosphorylation (energy metabolism) in Aspergillus bertholletiae.
